Organism: Salmonella enterica subsp. arizonae. Proteins placed by automatic annotation (unreviewed entries).

Member: anhydro-N-acetylmuramic acid kinase (EC 2.7.1.170). Genes: anmK (NCTC7307_03058, A0A2X4TCF8)
  1,6-anhydro-N-acetyl-beta-muramate + ATP + H2O = N-acetyl-D-muramate 6-phosphate + ADP + H(+) [RHEA:24952]

Pathway: 1,6-anhydro-N-acetylmuramate degradation (amino-sugar metabolism) in Salmonella enterica subsp. arizonae.
